Organism: Sus scrofa

Inferred computationally, by protein orthology, from the curated human pathway; names of forms and residue numbers follow that pathway's proteins.

Steps, following the curated links (steps without a link are placed after those that make their inputs):

Step 1: Reactive oxygen species oxidize DNAJA1
Equation: DNAJA1 + ROS → SOH-C149,C150-DNAJA1
Location: cytosol
Where:
  ROS = reactive oxygen species
  SOH-C149,C150-DNAJA1: with L-cysteine sulfenic acid at 149, L-cysteine sulfenic acid at 150
PMID: 37286597
Leads to: step 2

Step 2: Oxidized DNAJA1 binds HSPA1A,B (HSP70) displacing HSF1
Equation: HSF1:HSPA1A,B + SOH-C149,C150-DNAJA1 → HSPA1A,B:ox-C149,C150-DNAJA1 + HSF1
Location: cytosol
Where:
  HSF1:HSPA1A,B = complex of HSF1, Homologues of HSPA1A
  Homologues of HSPA1A = any of HSPA1A (HSPA1B)
  HSPA1A,B:ox-C149,C150-DNAJA1 = complex of SOH-C149,C150-DNAJA1, Homologues of HSPA1A
PMID: 8455624, 37286597
Leads to: step 3

Step 3: HSF1 is activated by phosphorylation, translocation to the nucleus, and trimerization
Equation: 3 HSF1 [cytosol] + 3 ATP [cytosol] → 3 ADP [cytosol] + p-S326-HSF1 trimer [nucleoplasm]
Where:
  p-S326-HSF1 trimer = complex of 3 phospho-HSF1 {L-cystine (cross-link) at 103, L-cystine (cross-link) at 36, O-phospho-L-serine at 326}
PMID: 8455624, 12600944, 32302062, 8441385, 37286597

Step 4: SIRT3 deacetylates Ac-K272,K290-FOXO3
Equation: 2 NAD + Ac-K271,K290-FOXO3(?-673) + 2 H2O → FOXO3(?-673) + 2 2'-O-acetyl-ADP-ribose
Location: mitochondrial matrix
Enzyme or catalyst: SIRT3(?-399), protein lysine deacetylase activity (EC 2.3.1.286)
Where:
  Ac-K271,K290-FOXO3(?-673): with N6-acetyl-L-lysine at 271, N6-acetyl-L-lysine at 290
  2'-O-acetyl-ADP-ribose = 2''-O-acetyl-ADP-D-ribose(2-)
PMID: 25162939, 18781224, 23283301, 29445193, 23665396, 24324009
Leads to: step 5

Step 5: FOXO3 translocates from the mitochondrial matrix to the nucleus
Equation: FOXO3(?-673) [mitochondrial matrix] → FOXO3 [nucleoplasm]
PMID: 24324009, 23665396

Step 6: p-S167-ESR1 translocates from the cytosol to the nucleus
Equation: p-S167-ESR1 dimer [cytosol] → p-S167-ESR1 dimer [nucleoplasm]
Where:
  p-S167-ESR1 dimer = complex of 2 p-S167-ESR1
  p-S167-ESR1: with O-phospho-L-serine at 167
PMID: 28186560, 21486948, 11139588

Participating genes (6): DNAJA1, ESR1, FOXO3, HSF1, HSPA1B, SIRT3

Name of the pathway: Mitochondrial unfolded protein response (UPRmt)
Reactome R-SSC-9841251

Part of: Cellular responses to stress

PMID: 38136659, 19652361, 17849004, 29165426, 11139588, 21486948, 28566324, 30049264, 28470001, 12198143, 27426517, 27350246, 37286597, 35908669, 28799020, 24324009